Trappc2
Organism: Mus musculus (translated from human by orthology)
Identifier: Q9CQP2
Protein name: Trafficking protein particle complex subunit 2

Regulation collected from pathway and interaction resources:
Ar (Androgen receptor) regulates transcription of Trappc2 [HTRIdb; PMID 20610535]
Binding partners, no direction known: Clic1 [HPRD, Lit-BM-17; PMID 12681486]; Eno1 [HINT, Lit-BM-17, SPIKE; PMID 11134351, 23414517, 16713569]; Trappc11 [HINT, Lit-BM-17; PMID 21525244, 35271311]